Disease: Ectromelia
Species: Mus musculus
Database: Rat Genome Database disease ontology annotations
Description: Gross hypo- or aplasia of one or more long bones of one or more limbs. The concept includes amelia, hemimelia, phocomelia, and sirenomelia.
Identifier: DOID:9000545
Synonyms: Amelia; Fused Legs and Feet; Hemimelia; Mermaid Malformation; Mermaid Syndrome; Phocomelia
Parent terms: is a Congenital Limb Deformities
Child terms with annotated genes: Ohdo syndrome (4); Laurin-Sandrow syndrome (1); hypoplastic or aplastic tibia with polydactyly (2); Schinzel type phocomelia (1); tetraamelia syndrome (2); Roberts syndrome (1); Absence of Tibia (2); Gillessen-Kaesbach-Nishimura Dysplasia (1); Amelia, Autosomal Recessive (1)
Evidence codes: ISO sequence orthology

Genes annotated directly (2):
- Cdx2 (caudal type homeobox 2): ISO from ClinVar PMID:25741868
- Wnt3 (WNT family member 3): ISO PMID:14872406

Further genes annotated to more specific terms (11):
Alg9 Esco2 Kat6b Lmbr1 Med12 Rspo2 Shh Smarca2 Tbx4 Ube3b Wnt7a
